S-adenosyl-L-methionine biosynthesis in Massilia oculi

Class: Amino-acid biosynthesis. Proteins placed by automatic annotation (unreviewed entries).

Sub-pathway: S-adenosyl-L-methionine from L-methionine
Step 1 of 1: methionine adenosyltransferase (EC 2.5.1.6). Genes: metK (DIR46_12525, A0A2S2DJA7)
  L-methionine + ATP + H2O = S-adenosyl-L-methionine + phosphate + diphosphate [RHEA:21080]
